Organism: Equus caballus

Receptors in cell-cell communication lists:
- ITGA4: listed by ConnectomeDB2025; inferred from the human pair; PMID 15504110
- ITGB7: listed by ConnectomeDB2025; inferred from the human pair; PMID 15504110

Ligand: ADAM7